EMBL GEMs Helicobacter pametensis ATCC 51478: genome-scale metabolic model of Helicobacter pametensis ATCC 51478
Built automatically with CarveMe from the RefSeq genome (Machado et al. 2018, PMID 30192979).

The model has 898 reactions, 744 metabolites and 352 genes. Metabolites by compartment: cytosol 556, periplasm 98, extracellular space 90.
The model file names no subsystems; reactions are grouped by the subsystem or pathway that their identifiers have in BiGG, VMH, KEGG or MetaCyc, so a group may be only a fragment of its pathway.

Subsystems (reactions, genes):
- Exchange and demand reactions: 93, 0
- Cell Envelope Biosynthesis: 92, 26
- Cofactor and Prosthetic Group Biosynthesis: 81, 64
- Transport, Inner Membrane: 74, 16
- Glycerophospholipid metabolism: 59, 4
- Nucleotide Salvage Pathway: 46, 19
- Transport: 45, 15
- Lipopolysaccharide Biosynthesis / Recycling: 32, 13
- Membrane Lipid Metabolism: 30, 12
- Transport, extracellular: 29, 18
- Alternate Carbon Metabolism: 23, 11
- Arginine and proline metabolism: 21, 18
- Transport, Outer Membrane Porin: 19, 1
- Purine and Pyrimidine Biosynthesis: 17, 16
- Threonine and Lysine Metabolism: 12, 14
- Tyrosine, Tryptophan, and Phenylalanine Metabolism: 12, 10
- Glycolysis / Gluconeogenesis: 11, 11
- Valine, leucine, and isoleucine metabolism: 10, 3
- Inorganic Ion Transport and Metabolism: 10, 8
- Transport, Outer Membrane: 10, 1
- Pyruvate metabolism: 9, 3
- Methionine Metabolism: 9, 4
- Nitrogen metabolism: 8, 8
- Fatty Acid Metabolism: 7, 0
- Folate Metabolism: 7, 5
- Alanine and Aspartate Metabolism: 6, 4
- Reactions with no subsystem: 6, 2
- Vitamins and Cofactor Biosynthesis: 5, 5
- Oxidative Phosphorylation: 5, 8
- Glutamate metabolism: 5, 5
- Anaplerotic Reactions: 5, 3
- Pentose phosphate pathway: 5, 4
- Tyrosine metabolism: 4, 0
- Cysteine Metabolism: 4, 5
- Respiratory chain: 4, 8
- Aromatic Compound degradation: 4, 0
- Amino Acid Metabolism: 4, 4
- Riboflavin metabolism: 3, 3
- Lysine biosynthesis: 3, 2
- Folate biosynthesis: 3, 2
- Sterol Biosynthesis: 3, 0
- Fatty acid activation: 3, 1
- TCA cycle: 3, 9
- Galactose metabolism: 3, 0
- Glycine and Serine Metabolism: 3, 2
- PHAs Metabolism: 2, 0
- Nucleotides: 2, 1
- Sulfur metabolism: 2, 1
- Glycine, serine and threonine metabolism: 2, 0
- Fatty acid synthesis: 2, 4
- Glycerolipid Synthesis: 2, 1
- Nucleotide Metabolism: 2, 1
- Fructose and mannose metabolism: 2, 2
- Wood Ljungadhl Pathway: 2, 1
- Central Metabolism: 2, 1
- Membrane bioenergetics: 2, 1
- Biomass and maintenance functions: 2, 2
- Amino acids and related molecules: 2, 2
- Aminosugars metabolism: 1, 0
- Murein Biosynthesis: 1, 1
- IMP Biosynthesis: 1, 1
- ROS Detoxification: 1, 1
- Pyrimidine metabolism: 1, 1
- UTP/CTP de novo Synthesis: 1, 1
- Fatty Acid Degradation: 1, 1
- Methane metabolism: 1, 2
- Citric Acid Cycle: 1, 2
- Putative Transporters: 1, 0
- Glycerolipid metabolism: 1, 1
- Glyoxylate Metabolism: 1, 0
- Glyoxylate and dicarboxylate metabolism: 1, 1
- Butanoate metabolism: 1, 1
- Murein Recycling: 1, 1
- Polyprenyl Metabolism: 1, 1
- Nitrite metabolism: 1, 1
- Glycolysis: 1, 4
- Respiration: 1, 1
- Nucleotides and nucleic acids: 1, 1
- Redox Metabolism: 1, 0
- Histidine metabolism: 1, 1
- FUM transport: 1, 2
- Nucleotide interconversion: 1, 1
- Aminosugar metabolism: 1, 2

Biomass reaction Biomass reaction: 0.000215957 10-Formyltetrahydrofolate + 0.497466 L-Alanine + 0.000215957 S-Adenosyl-L-methionine + 0.286451 L-Arginine + 0.233442 L-Asparagine + 0.233442 L-Aspartate + 52.4155 ATP + 0.00504062 Calcium + 0.00504062 Chloride + 0.000557809 Coenzyme A + 9.68419e-05 Co2+ + 0.129292 CTP + 0.000686609 Cu2+ + 0.0886878 L-Cysteine + 0.0253397 DATP + 0.0261638 DCTP + 0.0261638 DGTP + 0.0253397 DTTP + 0.000215957 Flavin adenine dinucleotide oxidized + 0.00650293 Fe2+ + 0.00756142 Fe3+ + 0.254849 L-Glutamine + 0.254849 L-Glutamate + 0.59329 Glycine + 0.208303 GTP + 47.0666 H2O + 0.0917461 L-Histidine + 0.281354 L-Isoleucine + 0.189029 Potassium + 0.436303 L-Leucine + 0.332324 L-Lysine + 0.148832 L-Methionine + 0.00840103 Magnesium + 0.000215957 5,10-Methylenetetrahydrofolate + 0.000669178 Mn2+ + 9.68419e-05 Menaquinol 8 + 0.00177318 Nicotinamide adenine dinucleotide + 0.000432883 Nicotinamide adenine dinucleotide phosphate + 0.179414 L-Phenylalanine + 0.214074 L-Proline + 0.000215957 Pyridoxal 5'-phosphate + 0.000215957 Riboflavin + 0.208977 L-Serine + 0.004201 Sulfate + 0.000215957 5,6,7,8-Tetrahydrofolate + 0.000215957 Thiamine diphosphate + 0.245675 L-Threonine + 0.0550478 L-Tryptophan + 0.133541 L-Tyrosine + 0.0968419 Undecaprenyl-diphospho-N-acetylmuramoyl-(N-acetylglucosamine)-L-ala-D-glu-meso-2,6-diaminopimeloyl-D-ala-D-ala + 0.139553 UTP + 0.409798 L-Valine + 0.000330231 Zinc => 52.2462 ADP + 52.2462 H+ + 52.242 Phosphate + 0.749462 Diphosphate